Organism: Alteromonas naphthalenivorans. Proteins placed by automatic annotation (unreviewed entries).

Sub-pathway: acetoacetate and fumarate from L-phenylalanine
Step 1 of 6: phenylalanine 4-monooxygenase (EC 1.14.16.1). Genes: phhA (ambt_13010, F5ZE08)
  (6R)-L-erythro-5,6,7,8-tetrahydrobiopterin + L-phenylalanine + O2 = (4aS,6R)-4a-hydroxy-L-erythro-5,6,7,8-tetrahydrobiopterin + L-tyrosine [RHEA:20273]

Pathway: L-phenylalanine degradation (amino-acid degradation) in Alteromonas naphthalenivorans.
